Phytohormone action > signalling peptides > CRP (cysteine-rich-peptide) category > STIG1-peptide activity > STIG1/GRI-precursor polypeptide
Allium sativum, MapMan bin assignment (PLAZA 5.0)

Identifier: 11.10.2.2.1
Parent bin: Phytohormone action > signalling peptides > CRP (cysteine-rich-peptide) category > STIG1-peptide activity

Genes assigned to this bin (21):
Asa4G00390, Asa8G00839, Asa8G00840, Asa7G01263, Asa8G02746, Asa7G01166, Asa0G00100, Asa8G00836, Asa1G00546, Asa1G00550, Asa1G04414, Asa7G01167, Asa4G00398, Asa7G01269, Asa2G07521, Asa1G00547, Asa8G00841, Asa7G01268, Asa8G00837, Asa7G01168, Asa8G02764
